Pathway: Glutathione metabolism - Lethenteron reissneri (Far Eastern brook lamprey)
KEGG pathway lrj00480
Organism: Lethenteron reissneri (Far Eastern brook lamprey) (Eukaryotes > Animals > other Vertebrates > Jawless fishes)
Projected from a reference pathway through KEGG orthologs, so not all of it need apply to this organism.
Class: Metabolism > Metabolism of other amino acids

[Glutathione biosynthesis, glutamate => glutathione (module M00118, complete in this genome)]
Step 1: L-Glutamate => gamma-L-Glutamyl-L-cysteine. ATP + L-Glutamate + L-Cysteine <=> ADP + Orthophosphate + gamma-L-Glutamyl-L-cysteine (R00894, EC 6.3.2.2). Catalysed by glutamate---cysteine ligase catalytic subunit: GCLC (133344162), 133356279, 133359481, 133359911, 133360009; glutamate---cysteine ligase regulatory subunit: GCLM (133341748).
Step 2: gamma-L-Glutamyl-L-cysteine => Glutathione. ATP + gamma-L-Glutamyl-L-cysteine + Glycine <=> ADP + Orthophosphate + Glutathione (R00497, EC 6.3.2.3). Catalysed by glutathione synthase: GSS (133354820).

[Further reactions]
* 5-Oxoproline => L-Glutamate. ATP + 5-Oxoproline + 2 H2O <=> ADP + Orthophosphate + L-Glutamate (R00251, EC 3.5.2.9). Catalysed by 5-oxoprolinase (ATP-hydrolysing): OPLAH (133350902).
* NADPH + Glutathione disulfide => NADP+ + Glutathione. 2 Glutathione + NADP+ <=> Glutathione disulfide + NADPH + H+ (R00115, EC 1.8.1.7). Catalysed by glutathione reductase (NADPH): GSR (133359096).
* Glutathione => Glutathione disulfide. Hydrogen peroxide + 2 Glutathione <=> Glutathione disulfide + 2 H2O (R00274, EC 1.11.1.9). Catalysed by glutathione peroxidase: 133341671, 133342557, 133342558, 133342710, 133350742.
* Glutathione => Cys-Gly + L-Glutamate. Glutathione + H2O <=> Cys-Gly + L-Glutamate (R00494, EC 3.4.19.13). Catalysed by gamma-glutamyltranspeptidase / glutathione hydrolase: GGT7 (133353053); gamma-glutamyltranspeptidase / glutathione hydrolase / leukotriene-C4 hydrolase: 133348519, 133348520, 133348885.
* Cys-Gly => Glycine + L-Cysteine. Cys-Gly + H2O <=> L-Cysteine + Glycine (R00899, EC 3.4.11.1, 3.4.11.2). Catalysed by leucyl aminopeptidase: 133345501; aminopeptidase N: 133343841, 133346679, 133346680; cytosol aminopeptidase: LAP3 (133343381).
* Glutathione + L-Amino acid => (5-L-Glutamyl)-L-amino acid + Cys-Gly. Glutathione + L-Amino acid <=> Cys-Gly + (5-L-Glutamyl)-L-amino acid (R01262, EC 2.3.2.2). Catalysed by gamma-glutamyltranspeptidase / glutathione hydrolase: GGT7; gamma-glutamyltranspeptidase / glutathione hydrolase / leukotriene-C4 hydrolase: 133348519, 133348520, 133348885.
* Glutathione => Glutathione disulfide. Insulin + 2 Glutathione <=> Reduced insulin + Glutathione disulfide (R02824, EC 1.8.4.2). Catalysed by protein-disulfide reductase (glutathione): 133349899, 133350656, 133352024, 133359114, 133359115.
* Glutathione => Glutathione disulfide. Lipid hydroperoxide + 2 Glutathione <=> Lipid + Glutathione disulfide + 2 H2O (R03167, EC 1.11.1.12). Catalysed by phospholipid-hydroperoxide glutathione peroxidase: GPX4 (133349064).
* RX + Glutathione => R-S-Glutathione. RX + Glutathione <=> Halide + R-S-Glutathione (R03522, EC 2.5.1.18). Catalysed by glutathione S-transferase: GSTO1 (133340318), 133342027, 133344156, 133348405, 133348930, MGST3 (133349571), GDAP1 (133350390), 133350391, 133350439, 133350440, MGST1 (133351398), 133351720, 133361134; prostaglandin-H2 D-isomerase / glutathione transferase: HPGDS (133354392); glutathione S-transferase kappa 1: GSTK1 (133340802).
* R-S-Glutathione => R-S-Cysteinylglycine + L-Glutamate. R-S-Glutathione + H2O <=> R-S-Cysteinylglycine + L-Glutamate (R03916, EC 2.3.2.2). Catalysed by gamma-glutamyltranspeptidase / glutathione hydrolase: GGT7; gamma-glutamyltranspeptidase / glutathione hydrolase / leukotriene-C4 hydrolase: 133348519, 133348520, 133348885.
* R-S-Cysteinylglycine => S-Substituted L-cysteine + Glycine. R-S-Cysteinylglycine + H2O <=> S-Substituted L-cysteine + Glycine (R04951, EC 3.4.11.1, 3.4.11.2). Catalysed by leucyl aminopeptidase: 133345501; aminopeptidase N: 133343841, 133346679, 133346680; cytosol aminopeptidase: LAP3.
* S-Substituted L-cysteine + Acetyl-CoA => S-Substituted N-acetyl-L-cysteine. Acetyl-CoA + S-Substituted L-cysteine <=> CoA + S-Substituted N-acetyl-L-cysteine (R04950, EC 2.3.1.80). Catalysed by N-acetyltransferase 8: 133348929.
* Glutathione => Glutathione disulfide. Protein dithiol + Glutathione disulfide <=> Protein disulfide + 2 Glutathione (R03915, EC 1.8.4.2). Catalysed by protein-disulfide reductase (glutathione): 133349899, 133350656, 133352024, 133359114, 133359115.
* Glutathione <=> Cys-Gly + 5-Oxoproline (R11861, EC 4.3.2.7). Catalysed by glutathione-specific gamma-glutamylcyclotransferase: CHAC2 (133361394).
* Tryparedoxin => Tryparedoxin disulfide. 2'-Deoxyribonucleoside diphosphate + Tryparedoxin disulfide + H2O <=> Ribonucleoside diphosphate + Tryparedoxin (R08363, EC 1.17.4.1). Catalysed by ribonucleoside-diphosphate reductase subunit M2: 133352951.
* Trypanothione => Trypanothione disulfide. 2'-Deoxyribonucleoside diphosphate + Trypanothione disulfide + H2O <=> Ribonucleoside diphosphate + Trypanothione (R08364, EC 1.17.4.1). Catalysed by ribonucleoside-diphosphate reductase subunit M2: 133352951.
* NADP+ => NADPH. Isocitrate + NADP+ <=> 2-Oxoglutarate + CO2 + NADPH + H+ (R00267, EC 1.1.1.42). Catalysed by isocitrate dehydrogenase: IDH2 (133351000), IDH1 (133356480).
* NADP+ => NADPH. 6-Phospho-D-gluconate + NADP+ <=> D-Ribulose 5-phosphate + CO2 + NADPH + H+ (R01528, EC 1.1.1.44). Catalysed by 6-phosphogluconate dehydrogenase: PGD (133351201).
* NADP+ => NADPH. beta-D-Glucose 6-phosphate + NADP+ <=> D-Glucono-1,5-lactone 6-phosphate + NADPH + H+ (R02736, EC 1.1.1.363, 1.1.1.49). Catalysed by glucose-6-phosphate 1-dehydrogenase: G6PD (133356533).
* L-Ornithine => Putrescine. L-Ornithine <=> Putrescine + CO2 (R00670, EC 4.1.1.17). Catalysed by ornithine decarboxylase: 133340927, 133352875, 133352876, 133352915.
* Putrescine => Spermidine. S-Adenosylmethioninamine + Putrescine <=> 5'-Methylthioadenosine + Spermidine (R01920, EC 2.5.1.16). Catalysed by spermidine synthase: SRM (133348598).
* Cadaverine => Aminopropylcadaverine. S-Adenosylmethioninamine + Cadaverine <=> 5'-Methylthioadenosine + Aminopropylcadaverine (R08359, EC 2.5.1.16). Catalysed by spermidine synthase: SRM.

[Modules complete in this genome]
* Glutathione biosynthesis, glutamate => glutathione (M00118)
